Organism: Physcomitrium patens
Source: MapMan bin assignment (MapMan store resource 542)

Outer envelope insertion system (4):
pp3c8_5700v3.1, pp3c8_5560v3.1, pp3c8_5610v3.1, pp3c8_5730v3.1

Outer envelope TOC system (24):
pp3c20_17440v3.1, pp3c4_26000v3.1, pp3c18_3800v3.1, pp3c26_5100v3.1, pp3c5_2650v3.1, pp3c7_3450v3.1, pp3c3_35390v3.1, pp3c11_19540v3.1, pp3c27_4730v3.1, pp3c6_10010v3.1, pp3c18_3780v3.1, pp3c4_11750v3.1, pp3c12_16420v3.1, pp3c5_23090v3.1, pp3c22_22070v3.1, pp3c26_13870v3.1, pp3c11_19560v3.1, pp3c21_15890v3.1, pp3c22_22180v3.1, pp3c19_20230v3.1, pp3c7_3420v3.1, pp3c8_2480v3.1, pp3c11_19567v3.1, pp3c7_23430v3.1

Inner envelope TIC system (21):
p61243|ycf2_phypa, pp3c10_3330v3.1, pp3c11_12710v3.1, pp3c14_10270v3.1, pp3c14_2260v3.1, pp3c14_9020v3.1, pp3c16_16340v3.1, pp3c16_18870v3.1, pp3c17_20370v3.1, pp3c17_6520v3.1, pp3c17_6540v3.1, pp3c1_41280v3.1, pp3c26_4000v3.1, pp3c27_1700v3.1, pp3c4_150v3.1, pp3c4_20860v3.1, pp3c4_25740v3.1, pp3c4_8640v3.1, pp3c6_7780v3.1, pp3c7_15550v3.1, pp3c7_7530v3.1

Inner envelope Sec2 post-import insertion system (4):
pp3c15_8820v3.1 pp3c20_6050v3.1 pp3c27_7170v3.1 pp3c6_16710v3.1

Thylakoid membrane Sec1 system (3):
pp3c2_27330v3.1, pp3c20_6050v3.1, pp3c16_5240v3.1

Thylakoid membrane Tat system (7):
pp3c5_19453v3.1 pp3c8_14190v3.1 pp3c5_19450v3.1 pp3c15_9990v3.1 pp3c16_8830v3.1 pp3c3_36440v3.1 pp3c8_3800v3.1

Thylakoid membrane SRP insertion system (9):
pp3c5_16520v3.1, pp3c23_11730v3.1, pp3c2_35530v3.1, pp3c3_33400v3.1, pp3c17_14730v3.1, pp3c10_17110v3.1, pp3c11_2360v3.1, pp3c8_7200v3.1, pp3c1_1160v3.1

Thylakoid tail-anchored insertion system (2):
pp3c19_12470v3.1, pp3c22_13860v3.1

MapMan bin: Protein translocation > chloroplast
Identifier: 23.1
Parent bin: Protein translocation
Child terms with annotated genes: Protein translocation > chloroplast > outer envelope insertion system (4); Protein translocation > chloroplast > outer envelope TOC translocation system (24); Protein translocation > chloroplast > inner envelope TIC translocation system (21); Protein translocation > chloroplast > inner envelope Sec2 post-import insertion system (4); Protein translocation > chloroplast > thylakoid membrane Sec1 translocation system (3); Protein translocation > chloroplast > thylakoid membrane Tat translocation system (7); Protein translocation > chloroplast > thylakoid membrane SRP insertion system (9); Protein translocation > chloroplast > thylakoid tail-anchored protein insertion system (2)
